Glycolate biosynthesis in Pseudomonas chlororaphis

Class: Organic acid metabolism. Proteins placed by automatic annotation (unreviewed entries).

Sub-pathway: glycolate from 2-phosphoglycolate
Step 1 of 1: phosphoglycolate phosphatase (EC 3.1.3.18). Genes: VM99_20975 (A0A0G3GNR1)
  2-phosphoglycolate + H2O = glycolate + phosphate [RHEA:14369]
